Organism: Aestuariivirga litoralis. Proteins placed by automatic annotation (unreviewed entries).

Sub-pathway: (S)-dihydroorotate from bicarbonate
Step 1 of 3: carbamoyl-phosphate synthase (glutamine-hydrolyzing) (EC 6.3.5.5); glutaminase (EC 3.5.1.2). Genes: carA (DK847_15900, A0A2W2AL59)
  hydrogencarbonate + L-glutamine + 2 ATP + H2O = carbamoyl phosphate + L-glutamate + 2 ADP + phosphate + 2 H(+) [RHEA:18633]
  L-glutamine + H2O = L-glutamate + NH4(+) [RHEA:15889]
Step 1 of 3: carbamoyl-phosphate synthase (glutamine-hydrolyzing) (EC 6.3.5.5); carbamoyl-phosphate synthase (ammonia) (EC 6.3.4.16). Genes: carB (DK847_00605, A0A2W2BDS4)
  hydrogencarbonate + L-glutamine + 2 ATP + H2O = carbamoyl phosphate + L-glutamate + 2 ADP + phosphate + 2 H(+) [RHEA:18633]
  hydrogencarbonate + NH4(+) + 2 ATP = carbamoyl phosphate + 2 ADP + phosphate + 2 H(+) [RHEA:18029]
Step 2 of 3: aspartate carbamoyltransferase (EC 2.1.3.2). Genes: pyrB (DK847_10765, A0A2W2ATC8)
  carbamoyl phosphate + L-aspartate = N-carbamoyl-L-aspartate + phosphate + H(+) [RHEA:20013]

Sub-pathway: orotate from (S)-dihydroorotate (quinone route)
Step 1 of 1: dihydroorotate dehydrogenase (quinone) (EC 1.3.5.2). Genes: pyrD (DK847_02445, A0A2W2CEP4)
  (S)-dihydroorotate + a quinone = orotate + a quinol [RHEA:30187]

Sub-pathway: UMP from orotate
Step 1 of 2: orotate phosphoribosyltransferase (EC 2.4.2.10). Genes: pyrE (DK847_10515, A0A2W2BTU6)
  orotidine 5'-phosphate + diphosphate = orotate + 5-phospho-alpha-D-ribose 1-diphosphate [RHEA:10380]
Step 2 of 2: orotidine-5'-phosphate decarboxylase (EC 4.1.1.23). Genes: pyrF (DK847_12355, A0A2W2BL03)
  orotidine 5'-phosphate + H(+) = UMP + CO2 [RHEA:11596]

Pathway: UMP biosynthesis via de novo pathway (pyrimidine metabolism) in Aestuariivirga litoralis.
